PpGpp biosynthesis in Moraxella caprae

Class: Purine metabolism. Proteins placed by automatic annotation (unreviewed entries).

Other members. Genes: spoT (NCTC12877_01470, A0A378R199)
